Pathway: Degradation of flavonoids - Streptomyces ferrugineus
KEGG pathway sfeu00946
Organism: Streptomyces ferrugineus (Prokaryotes > Bacteria > Actinomycetota > Streptomyces)
Projected from a reference pathway through KEGG orthologs, so not all of it need apply to this organism.
Only part of this genome's gene assignments is listed here.
Class: Metabolism > Biosynthesis of other secondary metabolites

Reactions
* Daidzin => Daidzein. Daidzin + H2O <=> Daidzein + beta-D-Glucose (R13051, EC 3.2.1.21). Catalysed by beta-glucosidase: IM697_09600, IM697_22295, IM697_23145, IM697_32890, IM697_34890; beta-glucosidase: IM697_07115, IM697_08605.
* Genistin => Genistein. Genistin + H2O <=> Genistein + beta-D-Glucose (R13052, EC 3.2.1.21). Catalysed by beta-glucosidase: IM697_09600, IM697_22295, IM697_23145, IM697_32890, IM697_34890; beta-glucosidase: IM697_07115, IM697_08605.
* Rutin => Isoquercitrin. Rutin + H2O <=> Isoquercitrin + beta-L-Rhamnose (R13063, EC 3.2.1.40). Catalysed by alpha-L-rhamnosidase: IM697_44140.
* Isoquercitrin => Quercetin. Isoquercitrin + H2O <=> Quercetin + beta-D-Glucose (R13065, EC 3.2.1.21). Catalysed by beta-glucosidase: IM697_09600, IM697_22295, IM697_23145, IM697_32890, IM697_34890; beta-glucosidase: IM697_07115, IM697_08605.
* Naringin => Naringenin 7-O-beta-D-glucoside. Naringin + H2O <=> Naringenin 7-O-beta-D-glucoside + beta-L-Rhamnose (R13064, EC 3.2.1.40). Catalysed by alpha-L-rhamnosidase: IM697_44140.
* Naringenin 7-O-beta-D-glucoside => Naringenin. Naringenin 7-O-beta-D-glucoside + H2O <=> Naringenin + beta-D-Glucose (R13081, EC 3.2.1.21). Catalysed by beta-glucosidase: IM697_09600, IM697_22295, IM697_23145, IM697_32890, IM697_34890; beta-glucosidase: IM697_07115, IM697_08605.
